MapMan bin: RNA biosynthesis > RNA polymerase II-dependent transcription > transcription co-activation > MEDIATOR complex > head module > component MED30
Species: Oryza brachyantha
Database: MapMan bin assignment (PLAZA 5.0)
Identifier: 15.3.4.4.1.10
Parent bin: RNA biosynthesis > RNA polymerase II-dependent transcription > transcription co-activation > MEDIATOR complex > head module

Genes assigned to this bin (3):
- OB02G25700
- OB02G25710
- OB04G17690
